Clusters of the STRING functional association network
Organism: Escherichia coli str. K-12 substr. MG1655
Each line gives the genes, then the name.

pflB, adhE, ackA, pta, eutD, tdcD -> Acetate metabolic process, and Ethanol metabolic process
poxB, pfo, ldhA, pykA, dld, maeB -> Mixed, incl. Thiamine pyrophosphate enzyme, TPP-binding, and Pyruvate kinase
atpC, atpD, atpG, atpA, atpH, atpF, atpE, atpB -> Proton motive force-driven plasma membrane ATP synthesis
acnB, gltA, sdhC, sdhD, sdhA, sdhB, sucA, sucB, sucC, sucD, ybhJ, icd, acnA, maeA, fumC, fumA, ydhZ, mqo, yggD, mdh, frdD, frdC, frdB, frdA -> Citrate cycle (TCA cycle)
acnB, gltA, sdhC, sdhD, sdhA, sdhB, sucA, sucB, sucC, sucD, ybhJ, icd, acnA, frdD, frdC, frdB, frdA -> Citrate cycle (TCA cycle)
sdhC, sdhD, sdhA, sdhB, sucA, sucB, sucC, sucD -> Succinate dehydrogenase (ubiquinone) activity, and Tricarboxylic acid cycle enzyme complex
acnB, gltA, ybhJ, icd, acnA -> Aconitate hydratase activity, and Citrate synthase
maeA, fumC, fumA, mqo, mdh -> Malate dehydrogenase activity, and Fumarate hydratase activity
talB, gcd, gpmA, pgl, pykF, ppsA, pfkB, gapA, yeaD, eda, edd, zwf, yebK, gnd, fbaB, glk, talA, tktB, eno, rpiA, fbaA, pgk, yggF, tktA, garK, rpe, pck, kdgK, gpmM, pfkA, tpiA, glpX, ppc, pgi, rpiB, fbp, ytjC -> Pentose phosphate pathway, and Glycolysis
talB, pgl, pykF, ppsA, pfkB, gapA, zwf, gnd, fbaB, talA, tktB, eno, rpiA, fbaA, pgk, yggF, tktA, rpe, pck, pfkA, tpiA, glpX, ppc, pgi, rpiB, fbp -> Pentose phosphate pathway, and Gluconeogenesis
talB, pykF, ppsA, pfkB, gapA, fbaB, talA, tktB, eno, fbaA, pgk, yggF, pck, pfkA, tpiA, glpX, ppc, pgi, fbp -> Gluconeogenesis, and Glycolysis
pykF, gapA, eno, fbaA, pgk, pfkA, tpiA, pgi -> Glycolysis
talB, pfkB, fbaB, talA, tktB, glpX, fbp -> Mixed, incl. Transaldolase type 1, and Fructose 1,6-bisphosphate 1-phosphatase activity
pgl, zwf, gnd, rpiA, tktA, rpe, rpiB -> Pentose-phosphate shunt
eda, edd, yebK, glk, kdgK -> Mixed, incl. KDPG/KHG aldolase, and Glucokinase activity
cra, ptsG, mlc, galS, ptsH, ptsI, crr, galR, galP, crp, cyaA -> Mixed, incl. Regulation of DNA binding, and Helix_turn _helix lactose operon repressor
ptsG, mlc, ptsH, ptsI, crr -> Regulation of DNA binding, and Negative regulation of kinase activity
secA, phoA, yajC, secD, secF, tig, era, rnc, lepB, lepA, ffh, secG, secY, ftsY, secB, yidC, secE -> Protein transport by the Sec complex, and SRP54-type protein, GTPase domain
cyoE, cyoD, cyoC, cyoB, cyoA, cydA, cydB, ybgE, ndh, nuoN, nuoM, nuoL, nuoK, nuoJ, nuoI, nuoH, nuoG, nuoF, nuoE, nuoC, nuoB, nuoA, hyfH, yraR, yhjJ, cydX, ynhF -> NADH dehydrogenase complex, and Cytochrome complex
cyoE, cyoD, cyoC, cyoB, cyoA, ndh, nuoN, nuoM, nuoL, nuoK, nuoJ, nuoI, nuoH, nuoG, nuoF, nuoE, nuoC, nuoB, nuoA, hyfH -> NADH dehydrogenase complex, and Cytochrome o ubiquinol oxidase complex
nuoN, nuoM, nuoL, nuoK, nuoJ, nuoI, nuoH, nuoG, nuoF, nuoE, nuoB, nuoA -> Quinone
secA, yajC, secD, secF, ffh, secG, secY, ftsY, secB, yidC, secE -> Protein transport by the Sec complex
cyoE, cyoD, cyoC, cyoB, cyoA -> Cytochrome o ubiquinol oxidase complex
yajC, secD, secF, secY, yidC -> Cell envelope Sec protein transport complex
cydA, cydB, ybgE, cydX, ynhF -> Cytochrome complex
fabZ, accA, fadE, prpR, prpB, prpC, prpD, prpE, fadM, tesB, fabA, plsX, fabH, fabD, fabG, acpP, fabF, yciA, yciB, yciC, fabI, ydiF, fadK, fadD, atoS, atoC, atoD, atoA, atoE, atoB, accD, fabB, fadJ, fadI, fadL, acpS, yqeF, scpA, argK, scpB, scpC, fadH, acuI, accB, accC, fadA, fadB, actP, yjcH, acs -> Fatty acid metabolic process, and Acetate transport
fabZ, accA, fadE, prpR, prpB, prpC, prpD, prpE, fadM, tesB, fabA, plsX, fabH, fabD, fabG, acpP, fabF, yciA, yciB, yciC, fabI, fadK, fadD, accD, fabB, fadJ, fadI, fadL, acpS, yqeF, scpA, argK, scpB, scpC, fadH, acuI, accB, accC, fadA, fadB, actP, yjcH, acs -> Fatty acid metabolic process
fabZ, accA, fadE, prpR, prpB, prpC, prpD, prpE, fabA, plsX, fabH, fabD, fabG, acpP, fabF, fabI, fadK, fadD, accD, fabB, fadJ, fadI, fadL, acpS, yqeF, scpA, argK, scpB, scpC, fadH, acuI, accB, accC, fadA, fadB, actP, yjcH, acs -> Fatty acid metabolism, and Propionate metabolic process
fadE, prpE, fadK, fadD, fadJ, fadI, fadL, yqeF, scpA, argK, scpB, scpC, fadH, acuI, fadA, fadB, actP, yjcH, acs -> Fatty acid beta-oxidation, and propionate-CoA ligase activity
fadE, fadK, fadD, fadJ, fadI, fadL, yqeF, fadH, fadA, fadB -> Fatty acid beta-oxidation
fadE, fadJ, fadI, fadA, fadB -> Fatty acid beta-oxidation multienzyme complex
prpE, scpA, argK, scpB, scpC, acuI -> Propionate metabolic process, and CobW/HypB/UreG, nucleotide-binding domain
fabZ, accA, fabA, plsX, fabH, fabD, fabG, fabF, fabI, accD, fabB, accB, accC -> Fatty acid biosynthesis
fabZ, fabA, fabD, fabG, fabB -> Fatty acid synthase activity
fadM, tesB, yciA, yciB, yciC -> palmitoyl-CoA hydrolase activity, and Septation
ydiF, atoD, atoA, atoE, atoB -> Coenzyme A transferase, and Ketone body catabolic process
feaR, feaB, tynA, paaZ, paaA, paaB, paaC, paaD, paaE, paaF, paaG, paaH, paaI, paaJ, paaK, paaX, paaY -> Phenylacetate catabolic process
paaZ, paaA, paaB, paaC, paaD, paaE, paaF, paaG, paaH, paaI, paaJ, paaK -> Phenylacetate catabolic process
paaA, paaB, paaC, paaD, paaE, paaI -> phenylacetyl-CoA 1,2-epoxidase complex, and Fe-S cluster assembly domain superfamily
ykgE, ykgF, ykgG, mhpR, glcA, glcB, glcG, glcD, glcC, lldP, lldR, lldD, yigI, glcF, glcE -> Mixed, incl. Glycolate dehydrogenase activity, and LUD domain
